# Protein modification > phosphorylation > CMGC protein kinase superfamily

Organism: Setaria italica
Source: MapMan bin assignment (PLAZA 5.0)

Protein modification > phosphorylation > CMGC protein kinase superfamily > CDK protein kinase families (24):
- Seita.1G106800
- Seita.1G196600
- Seita.1G222400
- Seita.2G376800
- Seita.2G424100
- Seita.3G254400
- Seita.3G256400
- Seita.3G364300
- Seita.4G049800
- Seita.4G161200
- Seita.5G142400
- Seita.5G166700
- Seita.5G435600
- Seita.5G459300
- Seita.6G013100
- Seita.6G085900
- Seita.7G146600
- Seita.7G274900
- Seita.7G304300
- Seita.8G011000
- Seita.8G081200
- Seita.9G305100
- Seita.9G404800
- Seita.9G565400

Protein modification > phosphorylation > CMGC protein kinase superfamily > protein kinase (CLK/LAMMER) (4):
Seita.1G218800, Seita.2G130800, Seita.5G210100, Seita.5G374400

Protein modification > phosphorylation > CMGC protein kinase superfamily > protein kinase (DYRK) (7):
Seita.1G287700, Seita.5G369600, Seita.3G409300, Seita.3G211800, Seita.9G120400, Seita.7G226200, Seita.9G114000

Protein modification > phosphorylation > CMGC protein kinase superfamily > protein kinase (GSK) (8):
Seita.1G023300, Seita.3G052100, Seita.4G177000, Seita.5G029400, Seita.5G060800, Seita.5G145300, Seita.9G017600, Seita.9G349600

Protein modification > phosphorylation > CMGC protein kinase superfamily > protein kinase (SRPK) (3):
- Seita.9G092600
- Seita.2G311200
- Seita.2G300800

Protein modification > phosphorylation > CMGC protein kinase superfamily > protein kinase (MAPK) (14):
Seita.4G069900, Seita.1G095300, Seita.4G243400, Seita.1G089400, Seita.4G273900, Seita.5G235700, Seita.3G145200, Seita.9G444100, Seita.3G058000, Seita.3G136100, Seita.5G261300, Seita.9G344000, Seita.6G056700, Seita.5G241700

Protein modification > phosphorylation > CMGC protein kinase superfamily > protein kinase (RCK) (2):
Seita.1G286800, Seita.4G012300

Protein modification > phosphorylation > CMGC protein kinase superfamily > protein kinase (STN) (2):
- Seita.3G203200
- Seita.3G158600

Protein modification > phosphorylation > CMGC protein kinase superfamily > CK-II protein kinase heterodimer (6):
- Seita.2G004600
- Seita.2G322400
- Seita.7G185600
- Seita.9G080800
- Seita.9G081600
- Seita.9G318000

Identifier: 18.4.3
Parent bin: Protein modification > phosphorylation
Child terms with annotated genes: Protein modification > phosphorylation > CMGC protein kinase superfamily > CDK protein kinase families (24); Protein modification > phosphorylation > CMGC protein kinase superfamily > protein kinase (CLK/LAMMER) (4); Protein modification > phosphorylation > CMGC protein kinase superfamily > protein kinase (DYRK) (7); Protein modification > phosphorylation > CMGC protein kinase superfamily > protein kinase (GSK) (8); Protein modification > phosphorylation > CMGC protein kinase superfamily > protein kinase (SRPK) (3); Protein modification > phosphorylation > CMGC protein kinase superfamily > protein kinase (MAPK) (14); Protein modification > phosphorylation > CMGC protein kinase superfamily > protein kinase (RCK) (2); Protein modification > phosphorylation > CMGC protein kinase superfamily > protein kinase (STN) (2); Protein modification > phosphorylation > CMGC protein kinase superfamily > CK-II protein kinase heterodimer (6)
